# Sulfur relay system - Archangium gephyra
KEGG pathway age04122
Organism: Archangium gephyra (Prokaryotes > Bacteria > Myxococcota > Archangium)
The steps and any description are KEGG's general ones. This genome's genes are matched to them by orthology.
Class: Genetic Information Processing > Folding, sorting and degradation

Interactions and regulation (reference wiring, genes placed by orthology)
* Key: -> activation, -| inhibition, => induced expression, =| repressed expression, --- binding, -+- dissociation, ..> indirect effect, -/- lost interaction, ... state change.
* AA314_03158 [iscS]/AA314_03826 [iscS]/AA314_06684 [iscS] -> AA314_06502 [TST]
* AA314_03158 [iscS]/AA314_03826 [iscS]/AA314_06684 [iscS] -> AA314_06339 [tusA]
* AA314_00879 [moaD]/AA314_06000 [moaD]/AA314_07225 [moaX] --- AA314_02994 [moeB] group (AA314_02994 [moeB], AA314_05999 [moeB], AA314_06002 [moeB], AA314_07194 [moeZR])
* AA314_00879 [moaD]/AA314_06000 [moaD]/AA314_07225 [moaX] -> AA314_07225 [moaX]
* AA314_03158 [iscS]/AA314_03826 [iscS]/AA314_06684 [iscS] -> AA314_02994 [moeB] group

Genes
* AA314_03158: Cysteine desulfurase [K04487; EC 2.8.1.7]
* AA314_03826: Cysteine desulfurase [K04487; EC 2.8.1.7]
* AA314_06684: Cysteine desulfurase [K04487; EC 2.8.1.7]
* AA314_06502: Thiosulfate sulfurtransferase, rhodanese [K01011; EC 2.8.1.1, 2.8.1.2]
* AA314_06339: Rhodanese-like domain protein [K04085; EC 2.8.1.-]
* AA314_04997: tRNA-specific 2-thiouridylase MnmA [K00566; EC 2.8.1.13]
* AA314_06228: Molybdenum cofactor biosynthesis protein MoaA [K03639; EC 4.1.99.22]
* AA314_00879: Molybdopterin converting factor [K03636]
* AA314_06000: Molybdenum cofactor biosynthesis protein MoaD [K03636]
* AA314_07225: Molybdenum cofactor biosynthesis protein MoaD [K21142; EC 2.8.1.12]
* AA314_02994: Sulfur carrier protein adenylyltransferase ThiF [K21029; EC 2.7.7.80]
* AA314_05999: Molybdopterin biosynthesis protein MoeA [K21029; EC 2.7.7.80]
* AA314_06002: Sulfur carrier protein adenylyltransferase ThiF [K21029; EC 2.7.7.80]
* AA314_07194: Sulfur carrier protein adenylyltransferase ThiF [K21147; EC 2.7.7.80, 2.7.7.-, 2.8.1.11, 2.8.1.-]
* AA314_03254: Molybdenum cofactor biosynthesis protein MoaC [K03637; EC 4.6.1.17]
* AA314_06882: Molybdenum cofactor biosynthesis protein MoaB [K03638; EC 2.7.7.75]
* AA314_04670: Sulfur carrier protein ThiS [K03154]
